Predicted complex FAM9A-MDK-NAF1-NAP1L3
Organism: Homo sapiens
Complex Portal accession: CPX-16607

Components:
MDK (Midkine, UniProt P21741)
FAM9A (Protein FAM9A, UniProt Q8IZU1)
NAF1 (H/ACA ribonucleoprotein complex non-core subunit NAF1, UniProt Q96HR8)
NAP1L3 (Nucleosome assembly protein 1-like 3, UniProt Q99457)

hu.MAP: huMAP3_09840.1
Evidence: machine learning method evidence used in automatic assertion (ECO:0008004)